# Protein modification > phosphorylation > atypical protein kinase (ABC1)

Organism: Chenopodium quinoa
Source: MapMan bin assignment (MapMan store resource 546)

Genes assigned to this bin (33):
aur62025716-ra, aur62020309-ra, aur62020616-ra, aur62012243-ra, aur62037733-ra, aur62020637-ra, aur62037660-ra, aur62020267-ra, aur62024948-ra, aur62022874-ra, aur62009046-ra, aur62029122-ra, aur62043942-ra, aur62016263-ra, aur62029294-ra, aur62022306-ra, aur62012497-ra, aur62038744-ra, aur62041170-ra, aur62018236-ra, aur62029477-ra, aur62037695-ra, aur62014999-ra, aur62043318-ra, aur62035184-ra,
aur62034934-ra, aur62037734-ra, aur62014695-ra, aur62030591-ra, aur62001286-ra, aur62003319-ra, aur62041044-ra, aur62020268-ra

Identifier: 18.4.22
Parent bin: Protein modification > phosphorylation
